Tricarboxylic acid cycle in Phytophthora nicotianae P1569

Class: Carbohydrate metabolism. Proteins placed by automatic annotation (unreviewed entries).

Sub-pathway: succinate from succinyl-CoA (ligase route)
Step 1 of 1: succinate--CoA ligase (ADP-forming) (EC 6.2.1.5). Genes: F443_21540 (V9DX87), F443_08585 (V9F9S6)
  succinate + ATP + CoA = succinyl-CoA + ADP + phosphate [RHEA:17661]

Sub-pathway: fumarate from succinate (eukaryal route)
Step 1 of 1: succinate dehydrogenase (EC 1.3.5.1). Genes: F443_08177 (V9F825), F443_06306 (V9FI30), F443_00184 (V9G2A5)
  a quinone + succinate = fumarate + a quinol [RHEA:40523]
